A KEGG organism pathway
Organism: Nitrosomonas eutropha (Prokaryotes > Bacteria > Betaproteobacteria > Nitrosomonas)
Genes are placed on KEGG's reference pathway by orthology. The organism may not use every step.

Genes:
  Neut_2121: glycosyl transferase, family 4 [K02851; EC 2.7.8.33, 2.7.8.35]

This pathway is O-Antigen repeat unit biosynthesis - Nitrosomonas eutropha.
KEGG pathway net00542
Class: Metabolism > Glycan biosynthesis and metabolism
